Asparagine biosynthesis in Lawsonella clevelandensis X1698

Genome GCF_001281505.1 (Actinomycetota); 1 of 2 orthologous groups present.

- AsnB, Asparagine synthetase B (glutamine-hydrolyzing) (COG0367; EC 6.3.5.4): AL705_RS07610 (WP_053962498.1, 641 aa)
Not found in this genome: AsnA (COG2502)
